Organism: Escherichia coli (strain B / REL606)
Category: Metabolic
Propagated by homology from PW002096

Proteins:
Ribosomal RNA small subunit methyltransferase H

Genes in the diagram:
rutD, rutB, rsmH

Compounds and other labels in the diagram:
2(α-D-Mannosyl)-D-glycerate; 2-O-(6-Phospho-α-mannosyl)-D-glycerate; 2-Phospho-D-glyceric acid; Adenosine diphosphate; Adenosine triphosphate; Gluconeogenesis; Glyceric acid; Hydrogen Ion; L-Malic acid; Mannose 6-phosphate; Ribosomal RNA small subunit methyltransferase H; Water

Summary:
2-O-α-Mannosyl-D-glycerate (MG; also named as Alpha-Mannosylglycerate) is an organic compound that will affect the osmosis in hyperthermophilic archaea and bacteria. In E.coli, 2-O-α-mannosyl-D-glycerate PTS permease (mngA) import MG into cell, and then phosphorylate MG to 2-O-(6-phospho-α-mannosyl)-D-glycerate by phosphocarrier protein HPr. 2-O-(6-phospho-α-mannosyl)-D-glycerate is converted to glyceric acid as well as mannose 6-phosphate by alpha-mannosidase mngB. Finally, glyceric acid is catalyzed to 2-Phospho-D-glyceric acid with ATP as energy source by Glycerate kinase 2. E.coli can't use MG as osmotic stress protection, but it can use MG as a carbon source.

Pathway: 2-O-alpha-Mannosyl-D-glycerate Degradation (PW506555)